Organism: Desulfopila aestuarii DSM 18488. Proteins placed by automatic annotation (unreviewed entries).

Other members. Genes: SAMN02745220_02777 (A0A1M7Y9H6)

Pathway: GMP biosynthesis via salvage pathway (purine metabolism) in Desulfopila aestuarii DSM 18488.
